Pathway: Chloroalkane and chloroalkene degradation - Halalkaliarchaeum sp. AArc-CO
KEGG pathway haaa00625
Organism: Halalkaliarchaeum sp. AArc-CO (Prokaryotes > Archaea > Methanobacteriota > Halalkaliarchaeum)
Derived from the reference map by orthology, which does not show that the pathway is active here.
Class: Metabolism > Xenobiotics biodegradation and metabolism

Reactions:
- Chloroacetaldehyde => Chloroacetic acid. Chloroacetaldehyde + NAD+ + H2O <=> Chloroacetic acid + NADH + H+ (R05286, EC 1.2.1.3). Catalysed by aldehyde dehydrogenase (NAD+): putA (AArcCO_2292), putA2 (AArcCO_2409).
- trans-3-Chloro-2-propene-1-ol => trans-3-Chloroallyl aldehyde. trans-3-Chloro-2-propene-1-ol + NAD+ <=> trans-3-Chloroallyl aldehyde + NADH + H+ (R05233, EC 1.1.1.1). Catalysed by alcohol dehydrogenase, propanol-preferring: adhP (AArcCO_2002), adhP2 (AArcCO_2542).
- trans-3-Chloroallyl aldehyde => trans-3-Chloroacrylic acid. trans-3-Chloroallyl aldehyde + H2O <=> trans-3-Chloroacrylic acid + 2 H+ (R05237, EC 1.2.1.3). Catalysed by aldehyde dehydrogenase (NAD+): putA, putA2.
- cis-3-Chloro-2-propene-1-ol => cis-3-Chloroallyl aldehyde. cis-3-Chloro-2-propene-1-ol + NAD+ <=> cis-3-Chloroallyl aldehyde + NADH + H+ (R05234, EC 1.1.1.1). Catalysed by alcohol dehydrogenase, propanol-preferring: adhP, adhP2.
- cis-3-Chloroallyl aldehyde => cis-3-Chloroacrylic acid. cis-3-Chloroallyl aldehyde + H2O <=> cis-3-Chloroacrylic acid + 2 H+ (R05238, EC 1.2.1.3). Catalysed by aldehyde dehydrogenase (NAD+): putA, putA2.
